One subsystem of EMBL GEMs Salipaludibacillus agaradhaerens DSM 8721, a genome-scale metabolic model of Salipaludibacillus agaradhaerens DSM 8721: 18 reactions and 9 genes.
The model file names no subsystems; reactions are grouped by the subsystem or pathway that their identifiers have in BiGG, VMH, KEGG or MetaCyc, so a group may be only a fragment of its pathway.

- D-Alanyl-D-alanine + H2O => 2 D-Alanine in the cytosol. D-alanine-D-alanine dipeptidase (EC 3.4.13.22), encoded by WP_078576787.1.
- H2O + Two disacharide linked murein units, tetrapeptide corsslinked tetrapeptide (A2pm->D-ala) (middle of chain) => Two linked disacharide tetrapeptide murein units (uncrosslinked, middle of chain) in the periplasm. Murein D,D-endopeptidase (murein4px4p) (periplasm), no gene assigned.
- Two linked disacharide tetrapeptide murein units (uncrosslinked, middle of chain) => 2 N-Acetyl-D-glucosamine(anhydrous)N-Acetylmuramyl-tetrapeptide in the periplasm. Murein lytic transglycosylase (murein4p4p) (periplasm), encoded by WP_078578812.1 or WP_095995621.1.
- N-Acetyl-D-glucosamine(anhydrous)N-Acetylmuramyl-tetrapeptide + H2O => L-alanine-D-glutamate-meso-2,6-diaminoheptanedioate-D-alanine + N-Acetyl-D-glucosamine(anhydrous)N-Acetylmuramic acid in the periplasm. N-Acetyl-D-glucosamine(anhydrous)N-Acetylmuramyl-tetrapeptide amidase (periplasm), encoded by WP_078576587.1.
- N-Acetyl-D-glucosamine(anhydrous)N-Acetylmuramyl-tetrapeptide [periplasm] + H+ [periplasm] => N-Acetyl-D-glucosamine(anhydrous)N-Acetylmuramyl-tetrapeptide [cytosol] + H+ [cytosol]. GlcNAc-anhMurNAc tetrapeptide transport in via proton symport (periplasm), no gene assigned.
- N-Acetyl-D-glucosamine(anhydrous)N-Acetylmuramyl-tetrapeptide + H2O => N-Acetyl-D-glucosamine + 1,6-anhydrous-N-Acetylmuramyl-tetrapeptide in the cytosol. N-Acetyl-D-glucosamine(anhydrous)N-Acetylmuramyl-tetrapeptide beta -1,4-N-acetylglucosaminidase, no gene assigned.
- N-Acetyl-D-glucosamine + ATP => N-Acetyl-D-glucosamine 6-phosphate + ADP + H+ in the cytosol. N-acetylglucosamine kinase (EC 2.7.1.59), no gene assigned.
- 1,6-anhydrous-N-Acetylmuramyl-tetrapeptide + H2O => L-alanine-D-glutamate-meso-2,6-diaminoheptanedioate-D-alanine + 1,6-anhydrous-N-Acetylmuramate in the cytosol. Anhydrous-N-Acetylmuramyl-tetrapeptide amidase, encoded by WP_078576587.1.
- L-alanine-D-glutamate-meso-2,6-diaminoheptanedioate-D-alanine + H2O => L-alanine-D-glutamate-meso-2,6-diaminoheptanedioate + D-Alanine in the cytosol. Tetrapeptide L,D-carboxypeptidase, encoded by WP_078577587.1.
- L-alanine-D-glutamate-meso-2,6-diaminoheptanedioate + H2O => Meso-2,6-Diaminoheptanedioate + L-alanine-D-glutamate in the cytosol. L-alanyl-gamma-D-glutamyl-meso-diaminopimelate hydrolase, no gene assigned.
- L-alanine-D-glutamate <=> L-alanine-L-glutamate in the cytosol. L-alanyl-gamma-glutamate epimerase (EC 5.1.1.20), no gene assigned.
- L-alanine-L-glutamate + H2O => L-Alanine + L-Glutamate in the cytosol. L-alanyl-gamma-L-glutamate peptidase (EC 3.4.13.18), encoded by WP_078576975.1.
- 1,6-anhydrous-N-Acetylmuramate + ATP + H2O => N-acetylmuramate 6-phosphate + ADP + H+ in the cytosol. 1,6-anhydrous-N-Acetylmuramate kinase, no gene assigned.
- H2O + Two disacharide linked murein units, tripeptide crosslinked tripeptide (A2pm->A2pm) (middle of chain) => Two linked disacharide tripeptide murein units (uncrosslinked, middle of chain) in the periplasm. Murein L,D-endopeptidase (murein3px3p) (periplasm), encoded by WP_078576411.1 or WP_078576765.1 or WP_078579521.1.
- Two linked disacharide tripeptide murein units (uncrosslinked, middle of chain) => 2 N-Acetyl-D-glucosamine(anhydrous)N-Acetylmuramyl-tripeptide in the periplasm. Murein lytic transglycosylase (murein3p3p) (periplasm), encoded by WP_078578812.1 or WP_095995621.1.
- N-Acetyl-D-glucosamine(anhydrous)N-Acetylmuramyl-tripeptide + H2O => L-alanine-D-glutamate-meso-2,6-diaminoheptanedioate + N-Acetyl-D-glucosamine(anhydrous)N-Acetylmuramic acid in the periplasm. N-Acetyl-D-glucosamine(anhydrous)N-Acetylmuramyl-tripeptide amidase (periplasm), encoded by WP_078576587.1.
- H2O + Two disacharide linked murein units, pentapeptide corsslinked tripeptide (A2pm->A2pm) (middle of chain) => Two linked disacharide pentapeptide and tripeptide murein units (uncrosslinked, middle of chain) in the periplasm. Murein L,D-endopeptidase (murein5px3p) (periplasm), encoded by WP_078576411.1 or WP_078576765.1 or WP_078579521.1.
- Two linked disacharide tetrapeptide and tripeptide murein units (uncrosslinked, middle of chain) => N-Acetyl-D-glucosamine(anhydrous)N-Acetylmuramyl-tripeptide + N-Acetyl-D-glucosamine(anhydrous)N-Acetylmuramyl-tetrapeptide in the periplasm. Murein lytic transglycosylase (murein4p3p) (periplasm), encoded by WP_078578812.1 or WP_095995621.1.

Genes: WP_078577587.1, WP_078576587.1, WP_078576787.1, WP_078576975.1, WP_078576411.1, WP_078576765.1, WP_078579521.1, WP_078578812.1, WP_095995621.1

Subsystem: Murein Recycling